One subsystem of EMBL GEMs Bacillus boroniphilus JCM 21738, a genome-scale metabolic model of Bacillus boroniphilus JCM 21738: 57 reactions and 37 genes.
The model file names no subsystems; reactions are grouped by the subsystem or pathway that their identifiers have in BiGG, VMH, KEGG or MetaCyc, so a group may be only a fragment of its pathway.

1. 5-dehydro-D-gluconate reductase, EC 1.1.1.69
   5-Dehydro-D-gluconate + H+ + Nicotinamide adenine dinucleotide phosphate - reduced <=> D-Gluconate + Nicotinamide adenine dinucleotide phosphate  (cytosol)
   Genes: WP_023614718.1

2. N-acetylmuramate 6-phosphate hydrolase, EC 4.2.1.126
   N-acetylmuramate 6-phosphate + H2O => N-Acetyl-D-glucosamine 6-phosphate + D-Lactate  (cytosol)
   Genes: WP_023613907.1

3. N-acetylglucosamine-6-phosphate deacetylase, EC 3.5.1.25
   N-Acetyl-D-glucosamine 6-phosphate + H2O => Acetate + D-Glucosamine 6-phosphate  (cytosol)
   Genes: WP_023613906.1

4. Glucosamine-6-phosphate deaminase, EC 3.5.99.6
   D-Glucosamine 6-phosphate + H2O => D-Fructose 6-phosphate + Ammonium  (cytosol)
   Genes: WP_023613905.1

5. D-fructose 6-phosphate phosphatase
   D-Fructose 6-phosphate + H2O => D-Fructose + Phosphate  (cytosol)
   Genes: WP_031307761.1

6. Hexokinase (D-fructose:ATP), EC 2.7.1.4
   ATP + D-Fructose => ADP + D-Fructose 6-phosphate + H+  (cytosol)

7. Xylose isomerase, EC 5.3.1.5
   D-Glucose <=> D-Fructose  (cytosol)

8. N-acetylmannosamine 6-phosphate epimerase, EC 5.1.3.9
   N-Acetyl-D-mannosamine 6-phosphate <=> N-Acetyl-D-glucosamine 6-phosphate  (cytosol)

9. Alcohol dehydrogenase (glycerol), EC 1.1.1.72
   D-Glyceraldehyde + H+ + Nicotinamide adenine dinucleotide - reduced <=> Glycerol + Nicotinamide adenine dinucleotide  (cytosol)

10. Glycerol kinase, EC 2.7.1.30
   ATP + Glycerol => ADP + Glycerol 3-phosphate + H+  (cytosol)
   Genes: WP_023613697.1

11. Glycerol-3-phosphatase, EC 3.1.3.21
   Glycerol 3-phosphate + H2O => Glycerol + Phosphate  (cytosol)
   Genes: WP_031307761.1

12. Aldehyde dehydrogenase (butanal, NAD)
   Butanal + H2O + Nicotinamide adenine dinucleotide => Butyrate (n-C4:0) + 2 H+ + Nicotinamide adenine dinucleotide - reduced  (cytosol)
   Genes: WP_023614429.1

13. Butyraldehyde:ferredoxin oxidoreductase
   Butanal + H2O + Ferredoxin (oxidized form 4:2) <=> Butyrate (n-C4:0) + 3 H+ + Ferredoxin (reduced form 4:2)  (cytosol)

14. Pyruvate synthase
   2-Oxobutanoate + Coenzyme A + Ferredoxin (oxidized form 4:2) <=> CO2 + H+ + Propanoyl-CoA + Ferredoxin (reduced form 4:2)  (cytosol)

15. 3-methyl-2-oxopentanoate dehydrogenase (ferredoxin)
   (S)-3-Methyl-2-oxopentanoate + Coenzyme A + Ferredoxin (oxidized form 4:2) <=> CO2 + H+ + 2-Methylbutanoyl-CoA + Ferredoxin (reduced form 4:2)  (cytosol)

16. Propanoyl-CoA: succinate CoA-transferase, EC 2.8.3.1
   Propanoyl-CoA + Succinate => Propionate (n-C3:0) + Succinyl-CoA  (cytosol)
   Genes: WP_052019710.1

17. Acetate-CoA ligase (ADP-forming), EC 6.2.1.13
   ATP + Coenzyme A + Propionate (n-C3:0) => ADP + Phosphate + Propanoyl-CoA  (cytosol)

18. Phosphate acetyltransferase, EC 2.3.1.8
   Phosphate + Propanoyl-CoA => Coenzyme A + Propanoyl phosphate  (cytosol)
   Genes: WP_023613516.1

19. Propionate kinase, EC 2.7.2.15
   ADP + Propanoyl phosphate <=> ATP + Propionate (n-C3:0)  (cytosol)
   Genes: WP_023626987.1

20. Methylmalonyl-CoA mutase
   Succinyl-CoA => (S)-Methylmalonyl-CoA  (cytosol)
   Genes: WP_052019710.1 or WP_052019712.1

21. Methylmalonyl-CoA decarboxylase, EC 4.1.1.9
   H+ + (S)-Methylmalonyl-CoA => CO2 + Propanoyl-CoA  (cytosol)

22. N-acetyl-D-mannosamine kinase, EC 2.7.1.60
   N-Acetyl-D-mannosamine + ATP => N-Acetyl-D-mannosamine 6-phosphate + ADP + H+  (cytosol)
   Genes: WP_023613910.1

23. L-fucose isomerase, EC 5.3.1.3
   D Arabinose <=> D-Ribulose  (cytosol)
   Genes: WP_023627065.1

24. Arginine deiminase, EC 3.5.3.6
   L-Arginine + H2O => L-Citrulline + Ammonium  (cytosol)
   Genes: WP_023614201.1 or WP_034331073.1

25. 6-phospho-beta-glucosidase
   H2O + 6pgg c => D-Glucose 6-phosphate + D-Glucose  (cytosol)

26. 3,5-cyclic-nucleotide phosphodiesterase
   H2O + Cyclic diguanosine monophosphate => H+ + 5-Phosphoguanylyl(3->5)guanosine  (cytosol)
   Genes: WP_023613463.1 or WP_023613894.1 or WP_023626177.1 or WP_023626574.1 or WP_023627629.1 or WP_031308088.1 or WP_052019751.1 or WP_081742103.1

27. Cytidine hydrolase, EC 3.2.2.8
   Cytidine + H2O => Cytosine + D-Ribose  (cytosol)
   Genes: WP_023614243.1

28. 2,4-dihydroxyhept-2-ene-1,7-dioic acid aldolase, EC 4.1.2.52
   2,4-Dihydroxyhept-2-enedioate => Pyruvate + Succinic semialdehyde  (cytosol)

29. Deoxyribokinase, EC 2.7.1.15
   ATP + Deoxyribose => 2-Deoxy-D-ribose 5-phosphate + ADP + H+  (cytosol)

30. Deoxyribose-phosphate aldolase, EC 4.1.2.4
   2-Deoxy-D-ribose 5-phosphate => Acetaldehyde + Glyceraldehyde 3-phosphate  (cytosol)
   Genes: WP_023627002.1

31. Aldehyde dehydrogenase (acetaldehyde, NAD), EC 1.2.1.5
   Acetaldehyde + H2O + Nicotinamide adenine dinucleotide => Acetate + 2 H+ + Nicotinamide adenine dinucleotide - reduced  (cytosol)
   Genes: WP_023614429.1

32. Tagatose-bisphosphate aldolase, EC 4.1.2.40
   D-Tagatose 1,6-biphosphate <=> Dihydroxyacetone phosphate + Glyceraldehyde 3-phosphate  (cytosol)

33. Alkaline phosphatase, EC 3.1.3.2
   Dihydroxyacetone phosphate + H2O => Dihydroxyacetone + Phosphate  (cytosol)
   Genes: WP_023627780.1

34. Fatty acid oxidation (Butanoyl-CoA )
   Butanoyl-CoA + Flavin adenine dinucleotide oxidized + H2O + Nicotinamide adenine dinucleotide => Acetoacetyl-CoA + Flavin adenine dinucleotide reduced + H+ + Nicotinamide adenine dinucleotide - reduced  (cytosol)

35. Galactokinase, EC 2.7.1.6
   ATP + D-Galactose <=> ADP + Alpha-D-Galactose 1-phosphate + H+  (cytosol)

36. UDPglucose--hexose-1-phosphate uridylyltransferase, EC 2.7.7.12
   Alpha-D-Galactose 1-phosphate + UDPglucose <=> D-Glucose 1-phosphate + UDPgalactose  (cytosol)

37. UDPglucose 4-epimerase, EC 5.1.3.2
   UDPglucose <=> UDPgalactose  (cytosol)
   Genes: WP_023613667.1 or WP_023625567.1 or WP_023625817.1

38. Galactitol-1-phosphate dehydrogenase, EC 1.1.1.251, 1.1.1.
   Galactitol 1-phosphate + Nicotinamide adenine dinucleotide <=> H+ + Nicotinamide adenine dinucleotide - reduced + D-Tagatose 6-phosphate  (cytosol)

39. Phosphofructokinase, EC 2.7.1.56
   ATP + D-Tagatose 6-phosphate => ADP + H+ + D-Tagatose 1,6-biphosphate  (cytosol)
   Genes: WP_023627018.1

40. Glucuronate isomerase (D-glucuronate), EC 5.3.1.12
   D-Glucuronate <=> D-Fructuronate  (cytosol)

41. Lactaldehyde dehydrogenase, EC 1.2.1.22
   H2O + L-Lactaldehyde + Nicotinamide adenine dinucleotide => 2 H+ + L-Lactate + Nicotinamide adenine dinucleotide - reduced  (cytosol)
   Genes: WP_023614429.1

42. Maltodextrin glucosidase (maltoheptaose), EC 3.2.1.20
   H2O + Maltoheptaose => D-Glucose + Maltohexaose  (cytosol)
   Genes: WP_023615335.1

43. Maltodextrin glucosidase (maltohexaose), EC 3.2.1.20
   H2O + Maltohexaose => D-Glucose + Maltopentaose  (cytosol)
   Genes: WP_023615335.1

44. Maltodextrin glucosidase (maltopentaose), EC 3.2.1.74
   H2O + Maltopentaose => D-Glucose + Maltotetraose  (cytosol)
   Genes: WP_023615335.1

45. Maltodextrin glucosidase (maltotetraose)
   H2O + Maltotetraose => D-Glucose + Maltotriose  (cytosol)
   Genes: WP_023615335.1

46. Maltodextrin glucosidase (maltotriose), EC 3.2.1.20
   H2O + Maltotriose => D-Glucose + Maltose  (cytosol)
   Genes: WP_023615335.1

47. 2-oxopent-4-enoate hydratase, EC 4.2.1.80
   H2O + 2-Oxopent-4-enoate => 4-Hydroxy-2-oxopentanoate  (cytosol)
   Genes: WP_023614425.1

48. 4-hydroxy-2-oxopentanoate aldolase, EC 4.1.3.39
   4-Hydroxy-2-oxopentanoate => Acetaldehyde + Pyruvate  (cytosol)
   Genes: WP_023614426.1

49. Phosphoglycolate phosphatase, EC 3.1.3.18
   2-Phosphoglycolate + H2O => Glycolate + Phosphate  (cytosol)
   Genes: WP_023613913.1

50. Ribose 5-phosphate phosphatase
   H2O + Alpha-D-Ribose 5-phosphate => Phosphate + D-Ribose  (cytosol)
   Genes: WP_031307761.1

51. Uridine hydrolase, EC 3.2.2.3
   H2O + Uridine => D-Ribose + Uracil  (cytosol)
   Genes: WP_023614243.1

52. Gamma-glutamyl-gamma aminobutyric acid dehydrogenase, EC 1.2.1.-
   Gamma-glutamyl-gamma-butyraldehyde + H2O + Nicotinamide adenine dinucleotide phosphate <=> Gamma-glutamyl-gamma aminobutyric acid + 2 H+ + Nicotinamide adenine dinucleotide phosphate - reduced  (cytosol)
   Genes: WP_023614429.1

53. Gamma-glutamyl-gamma-aminobutyric acid hydrolase, EC 3.5.1.94
   Gamma-glutamyl-gamma aminobutyric acid + H2O => 4-Aminobutanoate + L-Glutamate  (cytosol)

54. Gamma glutamyl putrescine synthase, EC 6.3.1.11
   ATP + L-Glutamate + Putrescine => ADP + Gamma-glutamyl-putrescine + H+ + Phosphate  (cytosol)

55. Gamma glutamyl putrescine oxidase
   Gamma-glutamyl-putrescine + H2O + O2 => Gamma-glutamyl-gamma-butyraldehyde + Hydrogen peroxide + Ammonium  (cytosol)
   Genes: WP_023613472.1 or WP_023626120.1

56. Hexokinase (D-mannose:ATP), EC 2.7.1.7
   ATP + D-Mannose => ADP + H+ + D-Mannose 6-phosphate  (cytosol)

57. Mannose 6-phosphate phosphatase
   H2O + D-Mannose 6-phosphate => D-Mannose + Phosphate  (cytosol)
   Genes: WP_023626583.1 or WP_031307761.1

Genes: WP_023614718.1, WP_023613907.1, WP_023613906.1, WP_023614429.1, WP_023627780.1, WP_023613910.1, WP_023627065.1, WP_023614201.1, WP_034331073.1, WP_023613463.1, WP_023613894.1, WP_023626177.1, WP_023626574.1, WP_023627629.1, WP_031308088.1, WP_052019751.1, WP_081742103.1, WP_023614243.1, WP_023627002.1, WP_031307761.1, WP_023613905.1, WP_023613472.1, WP_023626120.1, WP_023613697.1, WP_023614426.1, WP_023615335.1, WP_052019710.1, WP_052019712.1, WP_023626583.1, WP_023614425.1, WP_023627018.1, WP_023613913.1, WP_023626987.1, WP_023613516.1, WP_023613667.1, WP_023625567.1, WP_023625817.1

Subsystem: Alternate Carbon Metabolism